UDP-N-acetyl-alpha-D-glucosamine biosynthesis in Aspergillus clavatus NRRL 1

Class: Nucleotide-sugar biosynthesis. Proteins placed by automatic annotation (unreviewed entries).

Sub-pathway: N-acetyl-alpha-D-glucosamine 1-phosphate from alpha-D-glucosamine 6-phosphate (route I)
Step 1 of 2: glucosamine-phosphate N-acetyltransferase (EC 2.3.1.4). Genes: ACLA_098010 (A1CMS2), ACLA_018430 (A1CNB8)
  D-glucosamine 6-phosphate + acetyl-CoA = N-acetyl-D-glucosamine 6-phosphate + CoA + H(+) [RHEA:10292]
Step 2 of 2: phosphoacetylglucosamine mutase (EC 5.4.2.3). Genes: ACLA_028270 (A1CR31)
  N-acetyl-alpha-D-glucosamine 1-phosphate = N-acetyl-D-glucosamine 6-phosphate [RHEA:23804]

Sub-pathway: alpha-D-glucosamine 6-phosphate from D-fructose 6-phosphate
Step 1 of 1: glutamine--fructose-6-phosphate transaminase (isomerizing) (EC 2.6.1.16). Genes: ACLA_088110 (A1CE23)
  D-fructose 6-phosphate + L-glutamine = D-glucosamine 6-phosphate + L-glutamate [RHEA:13237]

Not placed at a step:
Other members. Genes: ACLA_063420 (A1CCW7)
